IMP biosynthesis via de novo pathway in Gimesia panareensis

Class: Purine metabolism. Proteins placed by automatic annotation (unreviewed entries).

Sub-pathway: 5-amino-1-(5-phospho-D-ribosyl)imidazole from N(2)-formyl-N(1)-(5-phospho-D-ribosyl)glycinamide
Step 1 of 2: phosphoribosylformylglycinamidine synthase (EC 6.3.5.3). Genes: purL (Enr10x_11660, A0A517Q2L9)
  N(2)-formyl-N(1)-(5-phospho-beta-D-ribosyl)glycinamide + L-glutamine + ATP + H2O = 2-formamido-N(1)-(5-O-phospho-beta-D-ribosyl)acetamidine + L-glutamate + ADP + phosphate + H(+) [RHEA:17129]
Step 2 of 2: phosphoribosylformylglycinamidine cyclo-ligase (EC 6.3.3.1). Genes: purM (Enr10x_05970, A0A518FHW6)
  2-formamido-N(1)-(5-O-phospho-beta-D-ribosyl)acetamidine + ATP = 5-amino-1-(5-phospho-beta-D-ribosyl)imidazole + ADP + phosphate + H(+) [RHEA:23032]

Sub-pathway: 5-amino-1-(5-phospho-D-ribosyl)imidazole-4-carboxylate from 5-amino-1-(5-phospho-D-ribosyl)imidazole (N5-CAIR route)
Step 1 of 2: 5-(carboxyamino)imidazole ribonucleotide synthase (EC 6.3.4.18). Genes: purK (Enr10x_07670, A0A517Q1G6)
  5-amino-1-(5-phospho-beta-D-ribosyl)imidazole + hydrogencarbonate + ATP = 5-carboxyamino-1-(5-phospho-D-ribosyl)imidazole + ADP + phosphate + 2 H(+) [RHEA:19317]
Step 2 of 2: 5-(carboxyamino)imidazole ribonucleotide mutase (EC 5.4.99.18). Genes: purE (Enr10x_07680, A0A517Q1M8)
  5-carboxyamino-1-(5-phospho-D-ribosyl)imidazole + H(+) = 5-amino-1-(5-phospho-D-ribosyl)imidazole-4-carboxylate [RHEA:13193]

Sub-pathway: 5-amino-1-(5-phospho-D-ribosyl)imidazole-4-carboxamide from 5-amino-1-(5-phospho-D-ribosyl)imidazole-4-carboxylate
Step 1 of 2: phosphoribosylaminoimidazolesuccinocarboxamide synthase (EC 6.3.2.6). Genes: purC (Enr10x_07020, A0A517Q1C3)
  5-amino-1-(5-phospho-D-ribosyl)imidazole-4-carboxylate + L-aspartate + ATP = (2S)-2-[5-amino-1-(5-phospho-beta-D-ribosyl)imidazole-4-carboxamido]succinate + ADP + phosphate + 2 H(+) [RHEA:22628]
Step 2 of 2: adenylosuccinate lyase (EC 4.3.2.2). Genes: purB (Enr10x_49500, A0A517QDC7)
  N(6)-(1,2-dicarboxyethyl)-AMP = fumarate + AMP [RHEA:16853]
  (2S)-2-[5-amino-1-(5-phospho-beta-D-ribosyl)imidazole-4-carboxamido]succinate = 5-amino-1-(5-phospho-beta-D-ribosyl)imidazole-4-carboxamide + fumarate [RHEA:23920]

Sub-pathway: IMP from 5-formamido-1-(5-phospho-D-ribosyl)imidazole-4-carboxamide
Step 1 of 1: IMP cyclohydrolase (EC 3.5.4.10); phosphoribosylaminoimidazolecarboxamide formyltransferase (EC 2.1.2.3). Genes: purH (Enr10x_34160, A0A517Q8Y3)
  IMP + H2O = 5-formamido-1-(5-phospho-D-ribosyl)imidazole-4-carboxamide [RHEA:18445]
  (6R)-10-formyltetrahydrofolate + 5-amino-1-(5-phospho-beta-D-ribosyl)imidazole-4-carboxamide = 5-formamido-1-(5-phospho-D-ribosyl)imidazole-4-carboxamide + (6S)-5,6,7,8-tetrahydrofolate [RHEA:22192]

Sub-pathway: N(1)-(5-phospho-D-ribosyl)glycinamide from 5-phospho-alpha-D-ribose 1-diphosphate
Step 1 of 2: amidophosphoribosyltransferase (EC 2.4.2.14). Genes: purF (Enr10x_54140, A0A518AEL4)
  5-phospho-beta-D-ribosylamine + L-glutamate + diphosphate = 5-phospho-alpha-D-ribose 1-diphosphate + L-glutamine + H2O [RHEA:14905]
Step 2 of 2: phosphoribosylamine--glycine ligase (EC 6.3.4.13). Genes: purD (Enr10x_26050, A0A517Q6Q5)
  5-phospho-beta-D-ribosylamine + glycine + ATP = N(1)-(5-phospho-beta-D-ribosyl)glycinamide + ADP + phosphate + H(+) [RHEA:17453]
